Ligand: LOC481722
Organism: Canis lupus familiaris

Receptors in cell-cell communication lists:
1. C3AR1: listed by ConnectomeDB2025; inferred from the human pair; PMID 9725198
2. F2R: listed by ConnectomeDB2025; inferred from the human pair; PMID 28973891
3. F2RL3: listed by ConnectomeDB2025; inferred from the human pair; PMID 28973891
4. NRP1: listed by ConnectomeDB2025; inferred from the human pair; PMID 31572401